A KEGG organism pathway
Organism: Prionailurus bengalensis (leopard cat) (Eukaryotes > Animals > Mammals > Carnivora)
Derived from the reference map by orthology, which does not show that the pathway is active here.

Interactions and regulation (reference wiring, genes placed by orthology)
  CRH activates CRHR1/CRHR2.
  CRHR1/CRHR2 activates 122467218 [GNAS]/122467219 [GNAS].
  122467218 [GNAS]/122467219 [GNAS] activates ADCY1 group (ADCY1, ADCY2, ADCY3, ADCY4, ADCY5, ADCY6, ADCY7, ADCY8, ADCY9).
  ADCY1 group activates 3',5'-Cyclic AMP.
  3',5'-Cyclic AMP activates PRKACB/PRKACA.
  PRKACB/PRKACA activates CACNA1C group (CACNA1C, CACNA1D, CACNA1F, CACNA1S).
  PRKACB/PRKACA activates RAP1A/RAP1B and CREB1 group (CREB1, ATF2, ATF4, CREB3, CREB3L4, CREB3L1, CREB3L3, CREB3L2, CREB5, ATF6B) by phosphorylation.
  RAP1A/RAP1B activates BRAF.
  BRAF activates MAP2K1/MAP2K2 by phosphorylation.
  MAP2K1/MAP2K2 activates MAPK1/MAPK3 by phosphorylation.
  MAPK1/MAPK3 activates NR4A1 by phosphorylation.
  NR4A1 induces expression of POMC.
  CREB1 group induces expression of POMC.
  The complex of MEN1 + ASH2L group (ASH2L, RBBP5, WDR5, WDR5B, KMT2A, KMT2D) induces expression of CDKN2C, 122475138 [CDKN2B], 122475137 [CDKN2A] and CDKN1B.
  122475137 [CDKN2A] inhibits the complex of CCND1 + CDK4/CDK6.
  The complex of CCND1 + CDK4/CDK6 phosphorylates RB1.
  RB1 has lost its interaction with E2F1/E2F2/E2F3.
  122475138 [CDKN2B] inhibits the complex of CCND1 + CDK4/CDK6.
  CDKN2C inhibits the complex of CCND1 + CDK4/CDK6.
  CDKN1B inhibits the complex of CDK2 + CCNE1/CCNE2.
  The complex of CDK2 + CCNE1/CCNE2 phosphorylates RB1.
  RASD1 has lost its interaction with GNAI3/GNAI2/GNAI1.
  GNAI3/GNAI2/GNAI1 inhibits ADCY1 group.
  Calcium cation activates CAMK2D group (CAMK2D, CAMK2B, CAMK2A, CAMK2G).
  CAMK2D group activates RAP1A/RAP1B.
  2,3,7,8-Tetrachlorodibenzodioxin binds the complex of AHR + AIP/AIPL1.
  The complex of AHR + ARNT induces expression of CDKN1B.
  CDKN1A inhibits the complex of CDK2 + CCNE1/CCNE2.
  USP8 activates EGFR.
  EGFR indirectly activates MAPK1/MAPK3.
  POMC activates the complex of MRAP + MC2R.
  AGT activates AGTR1.
  AGTR1 activates GNA11/122474691 [GNAQ].
  GNA11/122474691 [GNAQ] activates PLCB2 group (PLCB2, PLCB3, PLCB1, PLCB4).
  PLCB2 group activates D-myo-Inositol 1,4,5-trisphosphate.
  D-myo-Inositol 1,4,5-trisphosphate activates ITPR1/ITPR2/ITPR3.
  MC2R activates 122467218 [GNAS]/122467219 [GNAS].
  PRKACB/PRKACA inhibits KCNK2.
  PRKACB/PRKACA activates NR5A1, NR4A1, SP1, PBX1 and CREB1 group.
  NR5A1 induces expression of 122496110 [CYP11B1]/122496111 [CYP11B1], 122493194 [CYP17A], STAR and NCEH1.
  CREB1 group induces expression of STAR, 122496110 [CYP11B1]/122496111 [CYP11B1], 122493194 [CYP17A] and NCEH1.
  PBX1 induces expression of 122496110 [CYP11B1]/122496111 [CYP11B1], 122493194 [CYP17A], STAR and NCEH1.
  SP1 induces expression of 122496110 [CYP11B1]/122496111 [CYP11B1], 122493194 [CYP17A], STAR and NCEH1.
  NR4A1 induces expression of 122496110 [CYP11B1]/122496111 [CYP11B1], 122493194 [CYP17A], STAR and NCEH1.
  Calcium cation inhibits KCNK2.
  WNT2B group (WNT2B, WNT2, WNT3A, WNT3, WNT4, WNT5B, WNT5A, WNT6, WNT7B, WNT7A, WNT8A, WNT8B, WNT9B, WNT9A, WNT10B, WNT10A, WNT11, WNT16, WNT1) activates FZD7 group (FZD7, FZD1, FZD2, FZD3, FZD4, FZD8, FZD5, FZD6, FZD10, FZD9).
  FZD7 group activates DVL1/DVL2/DVL3.
  DVL1/DVL2/DVL3 inhibits GSK3B.
  GSK3B inhibits the complex of APC2/APC + AXIN1/AXIN2 + CTNNB1 by phosphorylation.
  The complex of APC2/APC + AXIN1/AXIN2 + CTNNB1 activates TCF7 group (TCF7, TCF7L1, TCF7L2, LEF1).

Genes
  122481024: 3 beta-hydroxysteroid dehydrogenase/Delta 5-->4-isomerase [K00070; EC 1.1.1.145, 5.3.3.1]
  WNT2B (122480945): protein Wnt-2b [K00182]
  WNT2 (122488137): protein Wnt-2 [K00182]
  WNT3A (122485662): protein Wnt-3a isoform X1 [K00312]
  WNT3 (122485726): proto-oncogene Wnt-3 isoform X1 [K00312]
  WNT4 (122480068): protein Wnt-4 isoform X1 [K00408]
  WNT5B (122473283): protein Wnt-5b [K00444]
  WNT5A (122487341): protein Wnt-5a isoform X1 [K00444]
  WNT6 (122481782): protein Wnt-6 [K00445]
  122496110: cytochrome P450 11B1, mitochondrial-like isoform X1 [K00497; EC 1.14.15.4]
  122496111: cytochrome P450 11B1, mitochondrial-like isoform X1 [K00497; EC 1.14.15.4]
  122468436: cholesterol side-chain cleavage enzyme, mitochondrial isoform X1 [K00498; EC 1.14.15.6]
  122493194: steroid 17-alpha-hydroxylase/17,20 lyase [K00512; EC 1.14.14.19, 1.14.14.32]
  122478273: steroid 21-hydroxylase [K00513; EC 1.14.14.16]
  WNT7B (122472908): protein Wnt-7b isoform X1 [K00572]
  WNT7A (122487553): protein Wnt-7a [K00572]
  WNT8A (122473140): LOW QUALITY PROTEIN: protein Wnt-8a [K00714]
  WNT8B (122492627): protein Wnt-8b [K00714]
  WNT9B (122484683): protein Wnt-9b [K01064]
  WNT9A (122485671): protein Wnt-9a [K01064]
  WNT10B (122472343): protein Wnt-10b [K01357]
  WNT10A (122481783): protein Wnt-10a [K01357]
  WNT11 (122483317): protein Wnt-11 [K01384]
  WNT16 (122488147): protein Wnt-16 [K01558]
  FH (122476578): fumarate hydratase, mitochondrial [K01679; EC 4.2.1.2]
  APC2 (122488602): adenomatous polyposis coli protein 2 isoform X1 [K02085]
  APC (122491978): adenomatous polyposis coli protein isoform X1 [K02085]
  CDK4 (122473830): cyclin-dependent kinase 4 isoform X1 [K02089; EC 2.7.11.22]
  CDK6 (122487880): cyclin-dependent kinase 6 [K02091; EC 2.7.11.22]
  CTNNB1 (122492117): catenin beta-1 [K02105]
  AXIN1 (122471934): axin-1 isoform X1 [K02157]
  CDK2 (122473734): cyclin-dependent kinase 2 isoform X1 [K02206; EC 2.7.11.22]
  FZD2 (122485689): frizzled-2 [K02235]
  FZD3 (122474036): frizzled-3 [K02329]
  DVL1 (122479781): LOW QUALITY PROTEIN: segment polarity protein dishevelled homolog DVL-1 [K02353]
  DVL2 (122484851): segment polarity protein dishevelled homolog DVL-2 isoform X1 [K02353]
  DVL3 (122491668): segment polarity protein dishevelled homolog DVL-3 isoform X1 [K02353]
  FZD4 (122483240): frizzled-4 isoform X1 [K02354]
  FZD8 (122472158): frizzled-8 [K02375]
  FZD5 (122481701): frizzled-5 [K02375]
  FZD6 (122495693): frizzled-6 [K02376]
  FZD7 (122481650): frizzled-7 [K02432]
  FZD1 (122487862): frizzled-1 [K02432]
  TCF7 (122487396): LOW QUALITY PROTEIN: transcription factor 7 [K02620]
  FZD10 (122470117): frizzled-10 [K02842]
  FZD9 (122471360): frizzled-9 [K02842]
  GSK3B (122491479): glycogen synthase kinase-3 beta isoform X1 [K03083; EC 2.7.11.26]
  WNT1 (122472345): proto-oncogene Wnt-1 [K03209]
  AGTR1 (122491879): type-1 angiotensin II receptor [K04166]
  MC2R (122471033): melanocortin 2 receptor [K04200]
  PRKACB (122480698): cAMP-dependent protein kinase catalytic subunit beta isoform X1 [K04345; EC 2.7.11.11]
  PRKACA (122486980): cAMP-dependent protein kinase catalytic subunit alpha isoform X1 [K04345; EC 2.7.11.11]
  RAP1A (122480933): ras-related protein Rap-1A isoform X1 [K04353]
  EGFR (122487677): LOW QUALITY PROTEIN: epidermal growth factor receptor [K04361; EC 2.7.10.1]
  BRAF (122488405): serine/threonine-protein kinase B-raf isoform X1 [K04365; EC 2.7.11.1]
  MAP2K1 (122468485): dual specificity mitogen-activated protein kinase kinase 1 isoform X1 [K04368; EC 2.7.12.2]
  MAP2K2 (122486708): dual specificity mitogen-activated protein kinase kinase 2 isoform X1 [K04369; EC 2.7.12.2]
  MAPK1 (122470517): mitogen-activated protein kinase 1 [K04371; EC 2.7.11.24]
  MAPK3 (122471493): mitogen-activated protein kinase 3 isoform X1 [K04371; EC 2.7.11.24]
  ATF4 (122472782): cyclic AMP-dependent transcription factor ATF-4 [K04374]
  AXIN2 (122485808): axin-2 [K04385]
  ATF2 (122481480): cyclic AMP-dependent transcription factor ATF-2 isoform X1 [K04450]
  NR4A1 (122473418): nuclear receptor subfamily 4 group A member 1 [K04465]
  TCF7L1 (122497097): transcription factor 7-like 1 isoform X1 [K04490]
  TCF7L2 (122493255): transcription factor 7-like 2 isoform X1 [K04491]
  LEF1 (122477660): lymphoid enhancer-binding factor 1 isoform X1 [K04492]
  CCND1 (122484101): G1/S-specific cyclin-D1 [K04503]
  CAMK2D (122476883): calcium/calmodulin-dependent protein kinase type II subunit delta isoform X1 [K04515; EC 2.7.11.17]
  CAMK2B (122487629): calcium/calmodulin-dependent protein kinase type II subunit beta isoform X1 [K04515; EC 2.7.11.17]
  CAMK2A (122493437): calcium/calmodulin-dependent protein kinase type II subunit alpha isoform X1 [K04515; EC 2.7.11.17]
  CAMK2G (122493468): calcium/calmodulin-dependent protein kinase type II subunit gamma isoform X1 [K04515; EC 2.7.11.17]
  CRHR1 (122485732): corticotropin releasing hormone receptor 1 [K04578]
  CRHR2 (122488067): corticotropin releasing hormone receptor 2 [K04579]
  GNAI3 (122480896): guanine nucleotide-binding protein G(i) subunit alpha-3 [K04630]
  GNAI2 (122487249): guanine nucleotide-binding protein G(i) subunit alpha-2 [K04630]
  GNAI1 (122487816): guanine nucleotide-binding protein G(i) subunit alpha-1 [K04630]
  122467218: guanine nucleotide-binding protein G(s) subunit alpha isoform X1 [K04632]
  122467219: neuroendocrine secretory protein 55 [K04632]
  122474691: guanine nucleotide-binding protein G(q) subunit alpha isoform X1 [K04634]
  GNA11 (122486676): guanine nucleotide-binding protein subunit alpha-11 [K04635]
  SP1 (122473480): transcription factor Sp1 [K04684]
  122475138: cyclin-dependent kinase inhibitor 2B [K04685]
  CACNA1C (122473119): voltage-dependent L-type calcium channel subunit alpha-1C isoform X1 [K04850]
  CACNA1D (122487331): voltage-dependent L-type calcium channel subunit alpha-1D isoform X1 [K04851]
  CACNA1F (122477612): voltage-dependent L-type calcium channel subunit alpha-1F isoform X1 [K04853]
  CACNA1G (122485369): voltage-dependent T-type calcium channel subunit alpha-1G isoform X1 [K04854]
  CACNA1H (122471886): voltage-dependent T-type calcium channel subunit alpha-1H isoform X1 [K04855]
  CACNA1I (122472785): voltage-dependent T-type calcium channel subunit alpha-1I [K04856]
  CACNA1S (122476562): voltage-dependent L-type calcium channel subunit alpha-1S isoform X1 [K04857]
  KCNA4 (122483653): potassium voltage-gated channel Shaker-related subfamily A member 4 [K04877]
  KCNK2 (122476621): potassium channel subfamily K member 2 [K04913]
  KCNK3 (122497360): potassium channel subfamily K member 3 [K04914]
  ITPR1 (122487457): inositol 1,4,5-trisphosphate receptor type 1 isoform X1 [K04958]
  ITPR2 (122472170): inositol 1,4,5-triphosphate receptor type 2 [K04959]
  ITPR3 (122489417): inositol 1,4,5-trisphosphate receptor type 3 isoform X1 [K04960]
  POMC (122467116): proopiomelanocortin [K05228]
  CRH (122496021): corticotropin-releasing hormone [K05256]
  PLCB2 (122468783): 1-phosphatidylinositol 4,5-bisphosphate phosphodiesterase beta-2 isoform X1 [K05858; EC 3.1.4.11]
  PLCB3 (122483945): 1-phosphatidylinositol 4,5-bisphosphate phosphodiesterase beta-3 isoform X1 [K05858; EC 3.1.4.11]
  PLCB1 (122496559): 1-phosphatidylinositol 4,5-bisphosphate phosphodiesterase beta-1 isoform X1 [K05858; EC 3.1.4.11]
  PLCB4 (122496563): 1-phosphatidylinositol 4,5-bisphosphate phosphodiesterase beta-4 isoform X1 [K05858; EC 3.1.4.11]
  CREB1 (122481695): cyclic AMP-responsive element-binding protein 1 isoform X1 [K05870]
  RB1 (122482016): retinoblastoma-associated protein [K06618]
  E2F3 (122489188): transcription factor E2F3 [K06620]
  122475137: cyclin-dependent kinase inhibitor 2A-like isoform X1 [K06621]
  CDKN2C (122482154): cyclin-dependent kinase 4 inhibitor C [K06622]
  CDKN1B (122473385): cyclin-dependent kinase inhibitor 1B [K06624]
  CDKN1A (122489448): cyclin-dependent kinase inhibitor 1 [K06625]
  CCNE1 (122494162): G1/S-specific cyclin-E1 [K06626]
  CCNE2 (122495617): G1/S-specific cyclin-E2 [K06626]
  RAP1B (122474003): ras-related protein Rap-1b [K07836]
  RASD1 (122485051): dexamethasone-induced Ras-related protein 1 [K07843]
  ADCY1 (122487650): adenylate cyclase type 1 isoform X1 [K08041; EC 4.6.1.1]
  ADCY2 (122495529): adenylate cyclase type 2 isoform X1 [K08042; EC 4.6.1.1]
  ADCY3 (122497386): adenylate cyclase type 3 isoform X1 [K08043; EC 4.6.1.1]
  ADCY4 (122468944): adenylate cyclase type 4 isoform X1 [K08044; EC 4.6.1.1]
  ADCY5 (122491521): adenylate cyclase type 5 [K08045; EC 4.6.1.1]
  ADCY6 (122472335): adenylate cyclase type 6 isoform X1 [K08046; EC 4.6.1.1]
  ADCY7 (122494184): adenylate cyclase type 7 isoform X1 [K08047; EC 4.6.1.1]
  ADCY8 (122495819): adenylate cyclase type 8 isoform X1 [K08048; EC 4.6.1.1]
  ADCY9 (122471737): adenylate cyclase type 9 [K08049; EC 4.6.1.1]
  NR5A1 (122475167): steroidogenic factor 1 [K08560]
  CREB5 (122488047): cyclic AMP-responsive element-binding protein 5 isoform X1 [K09047]
  CREB3 (122474966): cyclic AMP-responsive element-binding protein 3 [K09048]
  CREB3L4 (122476151): cyclic AMP-responsive element-binding protein 3-like protein 4 isoform X1 [K09048]
  CREB3L1 (122483751): cyclic AMP-responsive element-binding protein 3-like protein 1 [K09048]
  CREB3L3 (122486712): cyclic AMP-responsive element-binding protein 3-like protein 3 isoform X1 [K09048]
  CREB3L2 (122488369): cyclic AMP-responsive element-binding protein 3-like protein 2 isoform X1 [K09048]
  ATF6B (122478274): cyclic AMP-dependent transcription factor ATF-6 beta isoform X1 [K09049]
  AHR (122487965): aryl hydrocarbon receptor isoform X1 [K09093]
  ARNT (122481132): aryl hydrocarbon receptor nuclear translocator isoform X1 [K09097]
  KMT2A (122483027): histone-lysine N-methyltransferase 2A isoform X1 [K09186; EC 2.1.1.354]
  KMT2D (122472347): histone-lysine N-methyltransferase 2D isoform X1 [K09187; EC 2.1.1.354]
  PBX1 (122476368): pre-B-cell leukemia transcription factor 1 isoform X1 [K09355]
  E2F2 (122480087): transcription factor E2F2 [K09389]
  AGT (122492757): angiotensinogen [K09821]
  USP8 (122468654): LOW QUALITY PROTEIN: ubiquitin carboxyl-terminal hydrolase 8 [K11839; EC 3.4.19.12]
  LDLR (122486884): low-density lipoprotein receptor isoform X1 [K12473]
  PDE11A (122481507): dual 3',5'-cyclic-AMP and -GMP phosphodiesterase 11A [K13298; EC 3.1.4.17, 3.1.4.35]
  SCARB1 (122470134): scavenger receptor class B member 1 isoform X1 [K13885]
  NCEH1 (122491726): neutral cholesterol ester hydrolase 1 [K14349; EC 3.1.1.-]
  RBBP5 (122476492): COMPASS component SWD1 [K14961]
  WDR5 (122475198): COMPASS component SWD3 [K14963]
  WDR5B (122491508): COMPASS component SWD3 [K14963]
  ASH2L (122473555): Set1/Ash2 histone methyltransferase complex subunit ASH2 [K14964]
  MEN1 (122483977): menin isoform X1 [K14970]
  ORAI1 (122470191): calcium release-activated calcium channel protein 1 [K16056]
  STAR (122473586): steroidogenic acute regulatory protein, mitochondrial [K16931]
  E2F1 (122496358): transcription factor E2F1 [K17454]
  AIP (122484062): AH receptor-interacting protein [K17767]
  AIPL1 (122484790): AH receptor-interacting protein [K17767]
  PDE8A (122468215): high affinity cAMP-specific and IBMX-insensitive 3',5'-cyclic phosphodiesterase 8A isoform X1 [K18437; EC 3.1.4.53]
  PDE8B (122490078): high affinity cAMP-specific and IBMX-insensitive 3',5'-cyclic phosphodiesterase 8B isoform X1 [K18437; EC 3.1.4.53]
  MRAP (122491236): melanocortin-2 receptor accessory protein [K22398]
  ARMC5 (122471402): armadillo repeat-containing protein 5 [K22499]

Name of this pathway: Cushing syndrome - Prionailurus bengalensis (leopard cat)
KEGG pathway pbg04934
Class: Human Diseases > Endocrine and metabolic disease
